Teichoic acid biosynthesis - Bifidobacterium fermentum
KEGG pathway bfk00552
Organism: Bifidobacterium fermentum (Prokaryotes > Bacteria > Actinomycetota > Bifidobacterium)
Projected from a reference pathway through KEGG orthologs, so not all of it need apply to this organism.
Class: Metabolism > Glycan biosynthesis and metabolism

Teichoic acids (TAs) are a class of cell surface glycopolymers found in the cell wall of Gram-positive bacteria. They are anionic polymers consisting of glycerol phosphate (GroP) or ribitol phosphate (RboP) repeat units linked by phosphodiester bonds. There are two types of teichoic acids: wall teichoic acid (WTA), which is attached to peptidoglycan by a disaccharide linkage unit, and lipoteichoic acid (LTA), which is attached to the plasma membrane by the Glc-DAG anchor. The repat units of both WTA and LTA may further be modified by glycosyl residues and/or D-alanine esters, generating structural variations.

## Reactions
- di-trans,poly-cis-Undecaprenyl diphosphate => di-trans,poly-cis-Undecaprenyl phosphate. di-trans,poly-cis-Undecaprenyl diphosphate + H2O <=> di-trans,poly-cis-Undecaprenyl phosphate + Orthophosphate (R05627, EC 3.6.1.27). Catalysed by undecaprenyl-diphosphatase: uppP (QN062_00540).
- UDP-N-acetyl-D-glucosamine + di-trans,poly-cis-Undecaprenyl phosphate => N-Acetyl-alpha-D-glucosaminyl-diphospho-ditrans,octacis-undecaprenol. UDP-N-acetyl-D-glucosamine + di-trans,poly-cis-Undecaprenyl phosphate <=> N-Acetyl-alpha-D-glucosaminyl-diphospho-ditrans,octacis-undecaprenol + UMP (R12859, EC 2.7.8.33). Catalysed by UDP-GlcNAc:undecaprenyl-phosphate/decaprenyl-phosphate GlcNAc-1-phosphate transferase: QN062_09355.
